Organism: Natronoarchaeum philippinense. Proteins placed by automatic annotation (unreviewed entries).

Sub-pathway: dUMP from dCTP (dUTP route)
Step 1 of 2: dCTP deaminase (EC 3.5.4.13). Genes: dcd (SAMN06269185_2230, A0A285NVH8)
  dCTP + H2O + H(+) = dUTP + NH4(+) [RHEA:22680]

Pathway: dUMP biosynthesis (pyrimidine metabolism) in Natronoarchaeum philippinense.
